Organism: Zea mays
Source: MapMan bin assignment (PLAZA 5.0)

Genes assigned to this bin (2):
- LOC100501712 (uncharacterized LOC100501712)
- LOC103641415 (cleavage and polyadenylation specificity factor subunit 6)

MapMan bin: RNA processing > RNA 3'-end processing > mRNA polyadenylation > Cleavage Factor I (CF-Im) complex > component CPFS6/CFIm68
Identifier: 16.3.1.4.2
Parent bin: RNA processing > RNA 3'-end processing > mRNA polyadenylation > Cleavage Factor I (CF-Im) complex
